Protein translocation > peroxisome > importomer translocation system > receptor export system > Pex1-Pex6 subcomplex > component Pex1
Asparagus officinalis, MapMan bin assignment (PLAZA 5.0)

Identifier: 23.4.1.5.1.1
Parent bin: Protein translocation > peroxisome > importomer translocation system > receptor export system > Pex1-Pex6 subcomplex

Genes assigned to this bin (1):
- evm.TU.AsparagusV1_06.88.V1.1
